MapMan bin: Lipid metabolism > lipid trafficking > fatty acid transporter (ABCA)
Species: Chenopodium quinoa
Database: MapMan bin assignment (PLAZA 5.0)
Identifier: 5.8.5
Parent bin: Lipid metabolism > lipid trafficking

Genes assigned to this bin (6):
- AUR62008377
- AUR62021720
- AUR62021722
- LOC110695413 (ABC transporter A family member 2-like)
- LOC110700557 (ABC transporter A family member 2-like)
- LOC110712126 (ABC transporter A family member 2-like)
